Organism: Effusibacillus lacus. Proteins placed by automatic annotation (unreviewed entries).

Member: cytochrome-c oxidase (EC 7.1.1.9). Genes: EFBL_0090 (A0A292YI20)
  4 Fe(II)-[cytochrome c] + O2 + 8 H(+)(in) = 4 Fe(III)-[cytochrome c] + 2 H2O + 4 H(+)(out) [RHEA:11436]

Pathway: oxidative phosphorylation (energy metabolism) in Effusibacillus lacus.
